Organism: Homo sapiens
Evidence: text mining, prediction, high-throughput screens or automatic expansion of pathway diagrams; not curated as such by hand

Text-mined or predicted regulation:
SRC (Proto-oncogene tyrosine-protein kinase Src) acts on [this gene product] [REACH; PMID 30625033]
YBX3 (Y-box-binding protein 3) induces transcription of [this gene product] [ExTRI; PMID 20618685, 21257767]
Transcription factors without a cited paper, each regulates transcription of [this gene product]: ARID3A, ATF2, CEBPD, FOXK2, GATA6, JUNB, KLF4, KLF6, MNT, NFYA, NR2F2, PKNOX1, SMAD1, SMAD3, SNAPC4, STAT5A, TCF4, ZNF384 [ReMap, DoRothEA confidence D]; CEBPA, CTCF, ETS1, FOS, FOXA1, GATA2, GATA3, HNF4A, PRDM14, SPI1, STAT1, TAL1, TFAP2C [PAZAR, DoRothEA confidence D]; NR5A2 [ARACNe-GTEx, ReMap, DoRothEA confidence C]; ZEB1 [ENCODE-proximal]
Phosphorylation at Tyr280 by SRC [REACH; PMID 30625033]

Target: F11R
Identifier: Q9Y624
Protein name: Junctional adhesion molecule A